Organism: Amborella trichopoda
Source: MapMan bin assignment (PLAZA 5.0)

Genes assigned to this bin (9):
ATR0691G088, ATR0068G113, ATR0602G274, ATR0697G158, ATR0743G275, ATR0680G005, ATR0691G300, ATR1096G040, ATR0697G175

MapMan bin: Enzyme classification > EC_2 transferases > EC_2.5 transferase transferring alkyl or aryl group, other than methyl group
Identifier: 50.2.5
Parent bin: Enzyme classification > EC_2 transferases
